Lysine biosynthesis in Snodgrassella alvi wkB2

Genome GCF_000600005.1 (Betaproteobacteria); 11 of 12 orthologous groups present.

- MetL1, Aspartate kinase (COG0527; EC 2.7.2.4): SALWKB2_RS06845 (WP_025330933.1, 413 aa)
  L-aspartate + ATP = 4-phospho-L-aspartate + ADP
- Asd, Aspartate-semialdehyde dehydrogenase (COG0136; EC 1.2.1.11): SALWKB2_RS00345 (WP_025329719.1, 371 aa)
  L-aspartate 4-semialdehyde + phosphate + NADP(+) = 4-phospho-L-aspartate + NADPH + H(+)
- DapA, 4-hydroxy-tetrahydrodipicolinate synthase (COG0329; EC 4.3.3.7): SALWKB2_RS04305 (WP_025330452.1, 291 aa)
  L-aspartate 4-semialdehyde + pyruvate = (2S,4S)-4-hydroxy-2,3,4,5-tetrahydrodipicolinate + H2O + H(+)
- DapB, 4-hydroxy-tetrahydrodipicolinate reductase (COG0289; EC 1.17.1.8): SALWKB2_RS08090 (WP_025331170.1, 270 aa)
  (1) (S)-2,3,4,5-tetrahydrodipicolinate + NAD(+) + H2O = (2S,4S)-4-hydroxy-2,3,4,5-tetrahydrodipicolinate + NADH + H(+). (2) (S)-2,3,4,5-tetrahydrodipicolinate + NADP(+) + H2O = (2S,4S)-4-hydroxy-2,3,4,5-tetrahydrodipicolinate + NADPH + H(+)
- DapD, Tetrahydrodipicolinate N-succinyltransferase (COG2171; EC 2.3.1.117): SALWKB2_RS08070 (WP_025331166.1, 272 aa)
  (S)-2,3,4,5-tetrahydrodipicolinate + succinyl-CoA + H2O = (S)-2-succinylamino-6-oxoheptanedioate + CoA
- AbgB, N-acetyldiaminopimelate deacetylase (COG1473; EC 3.5.1.47): SALWKB2_RS01740 (WP_025329967.1, 395 aa)
  N-acetyl-(2S,6S)-2,6-diaminopimelate + H2O = (2S,6S)-2,6-diaminopimelate + acetate
- DapF, Diaminopimelate epimerase (COG0253; EC 5.1.1.7): SALWKB2_RS07015 (WP_025330965.1, 285 aa)
  (2S,6S)-2,6-diaminopimelate = meso-2,6-diaminopimelate
- LysA, Diaminopimelate decarboxylase (COG0019; EC 4.1.1.20): SALWKB2_RS01370 (WP_025329905.1, 408 aa)
  meso-2,6-diaminopimelate + H(+) = L-lysine + CO2
- ARO8, 2-aminoadipate aminotransferase (COG1167; EC 2.6.1.39): SALWKB2_RS01365 (WP_180297663.1, 398 aa)
  L-2-aminoadipate + 2-oxoglutarate = 2-oxoadipate + L-glutamate
- LysX, LysW-2-aminoadipate ligase (COG0189; EC 6.3.2.43): SALWKB2_RS07040 (WP_025330970.1, 323 aa)
  [amino-group carrier protein]-C-terminal-L-glutamate + L-2-aminoadipate + ATP = [amino-group carrier protein]-C-terminal-N-(1,4-dicarboxybutan-1-yl)-L-glutamine + ADP + phosphate + H(+)
- Saccharopine reductase, EC 1.5.1.10 (COG1748): SALWKB2_RS03205 (WP_025330246.1, 355 aa)
Not found in this genome: Lys2b (COG3320)
